A KEGG organism pathway
Organism: Python bivittatus (Burmese python) (Eukaryotes > Animals > Reptiles > Squamata)
Genes are placed on KEGG's reference pathway by orthology. The organism may not use every step.

Interactions and regulation (reference wiring, genes placed by orthology):
  TNFSF14 activates TNFRSF14.
  TNFRSF14 activates TRAF2/TRAF5/103050015 [TRAF2].
  TRAF2/TRAF5/103050015 [TRAF2] acts indirectly on CHUK/IKBKB/IKBKG (phosphorylation).
  CHUK/IKBKB/IKBKG phosphorylates NFKBIA.
  The complex of ITGA5 + ITGB3 activates SRC.
  SRC activates SYK.
  SYK activates CARD9.
  CARD9 activates IRF3.
  TLR2/103049109 [TLR2] activates MYD88.
  MYD88 activates the complex of IRAK4 + IRAK1 + TRAF6.
  The complex of IRAK4 + IRAK1 + TRAF6 activates CHUK and the complex of TAB1/103054952 [MAP3K7IP2] + MAP3K7.
  The complex of TAB1/103054952 [MAP3K7IP2] + MAP3K7 activates CHUK/IKBKB/IKBKG.
  CHUK activates IRF7.
  NFKB1/RELA induces expression of BIRC2, NFKB1 and RELA.
  C3 binds C5 and CFP.
  TLR3 activates TICAM1.
  TICAM1 activates the complex of IRAK4 + IRAK1 + TRAF6.
  NFKB1/RELA induces expression of IL1B, IL6, TNF and 112540630 [IL12B]/112542313 [IL12B].
  RIGI activates MAVS.
  MAVS activates the complex of IRAK4 + IRAK1 + TRAF6 and TRAF3.
  TRAF3 activates the complex of IKBKE + TBK1.
  The complex of IKBKE + TBK1 activates IRF3/IRF7 by phosphorylation.
  IFIH1 activates MAVS.
  TBK1 activates IRF3/IRF7.
  EIF2AK1 group (EIF2AK1, EIF2AK2, EIF2AK3, EIF2AK4) phosphorylates EIF2S1.
  103053194 [OAS] activates 2-5A.
  2-5A activates RNASEL.
  PPP1CC/PPP1CA/PPP1CB inhibits EIF2S1 by dephosphorylation.
  IFNG activates IFNGR1/IFNGR2.
  IFNGR1/IFNGR2 binds JAK1/JAK2.
  JAK1/JAK2 activates STAT1 by phosphorylation.
  STAT1 induces expression of 103051375 [ZC3HAV1], EIF2AK1 group and 103053194 [OAS].
  IFNAR1/IFNAR2 binds JAK1/TYK2.
  JAK1/TYK2 activates STAT1/STAT2 by phosphorylation.
  STAT1/STAT2 induces expression of 103051375 [ZC3HAV1], EIF2AK1 group and 103053194 [OAS].
  SOCS3/103057222 [SOCS3] inhibits JAK1/TYK2.
  IRF9/IRF7 binds STAT1/STAT2.
  The complex of TAP1/TAP2 + TAPBP binds the complex of PDIA3 + CALR/CALR3/103049822 [CALR].
  The complex of PDIA3 + CALR/CALR3/103049822 [CALR] binds 103049787 [MHC1] group (103049787 [MHC1], 103052243 [MHC1], 103053196 [MHC1], 103053733 [MHC1], 103054229 [MHC1], 103054471 [MHC1], 103054541 [MHC1], 103057161 [MHC1], 103058885 [MHC1], 103059798 [MHC1], 103060761 [MHC1], 103064741 [MHC1], 103064902 [MHC1], 103065697 [MHC1], 103065781 [MHC1], 103066805 [MHC1], 103066818 [MHC1], 103066896 [MHC1], 103067672 [MHC1], 112542419 [MHC1], 112542503 [MHC1]).
  103049787 [MHC1] group binds B2M.
  CD74 binds 103049316 [MHC2] group (103049316 [MHC2], 103049386 [MHC2], 103050779 [MHC2], 103051153 [MHC2], 103052349 [MHC2], 103053728 [MHC2], 103053989 [MHC2], 103054877 [MHC2], 103055493 [MHC2], 103058514 [MHC2], 103059890 [MHC2], 103061011 [MHC2], 103064751 [MHC2], 103066656 [MHC2]).
  SRPK1 activates SRSF1 group (SRSF1, SRSF2, SRSF3, SRSF6, SRSF5, SRSF4, SRSF7, SRSF9, 103054799 [SRSF4_5_6]) by phosphorylation.
  SRSF1 group has lost its interaction with NXF1.
  PIK3CB group (PIK3CB, PIK3CA, PIK3CD, PIK3R2, PIK3R3, PIK3R1, 103063682 [PIK3CA_B_D]) activates Phosphatidylinositol-3,4,5-trisphosphate.
  Phosphatidylinositol-3,4,5-trisphosphate activates AKT2/AKT3/AKT1.
  AKT2/AKT3/AKT1 inhibits the complex of TSC1 + TSC2.
  The complex of TSC1 + TSC2 inhibits RHEB.
  RHEB activates MTOR.
  MTOR inhibits EIF4EBP1.
  FASLG activates FAS.
  FAS activates FADD.
  TNF activates 103049228 [TNFRSF1A].
  103049228 [TNFRSF1A] indirectly activates TRADD.
  TRADD activates FADD.
  BID activates 103058396 [BAX]/103067636 [BAX] and BAK1.
  103058396 [BAX]/103067636 [BAX] activates CYCS/103059920 [CYC].
  CYCS/103059920 [CYC] activates CASP9.
  CASP9 activates CASP3.
  BAK1 activates CYCS/103059920 [CYC].
  BAD inhibits BCL2 and BCL2L1.
  BCL2 inhibits BAK1.
  APAF1 activates CASP9.

Genes:
  IRAK1 (103047962): interleukin-1 receptor-associated kinase 1 isoform X1 [K04730; EC 2.7.11.1]
  C3 (103048059): complement C3 [K03990]
  TSC2 (103048571): tuberin isoform X1 [K07207]
  POU2F3 (103048672): POU domain, class 2, transcription factor 3 [K09364]
  103048752: tyrosine-protein phosphatase non-receptor type 11-like [K07293; EC 3.1.3.48]
  POU2F1 (103048782): POU domain, class 2, transcription factor 1 [K09364]
  103049109: toll-like receptor 2 [K10159]
  IFNGR2 (103049152): LOW QUALITY PROTEIN: interferon gamma receptor 2 [K05133]
  103049228: tumor necrosis factor receptor superfamily member 1A [K03158]
  103049316: MHC class II antigen [K06752]
  103049386: MHC class II antigen [K06752]
  PIK3CB (103049546): phosphatidylinositol 4,5-bisphosphate 3-kinase catalytic subunit beta isoform [K00922; EC 2.7.1.153]
  JAK2 (103049657): tyrosine-protein kinase JAK2 [K04447; EC 2.7.10.2]
  CASP3 (103049711): caspase-3 isoform X1 [K02187; EC 3.4.22.56]
  TBK1 (103049737): serine/threonine-protein kinase TBK1 [K05410; EC 2.7.11.10]
  103049787: major histocompatibility complex class I-related gene protein-like [K06751]
  NFKB1 (103049819): nuclear factor NF-kappa-B p105 subunit [K02580]
  103049822: calreticulin-like [K08057]
  NECTIN2 (103049946): nectin-2 [K06531]
  103050015: TNF receptor-associated factor 2-like [K03173; EC 2.3.2.27]
  PIK3CA (103050043): phosphatidylinositol 4,5-bisphosphate 3-kinase catalytic subunit alpha isoform [K00922; EC 2.7.1.153]
  TICAM1 (103050089): TIR domain-containing adapter molecule 1 isoform X1 [K05842]
  FAS (103050181): tumor necrosis factor receptor superfamily member 6 [K04390]
  TLR3 (103050248): toll-like receptor 3 isoform X1 [K05401]
  EIF2B5 (103050321): translation initiation factor eIF-2B subunit epsilon [K03240]
  103050779: MHC class II antigen [K06752]
  IRF7 (103050794): interferon regulatory factor 7 isoform X2 [K09447]
  RELA (103050942): transcription factor p65 [K04735]
  IFIH1 (103050994): interferon-induced helicase C domain-containing protein 1 [K12647; EC 5.6.2.6]
  CD74 (103051040): HLA class II histocompatibility antigen gamma chain [K06505]
  103051153: MHC class II antigen [K06752]
  CFP (103051160): properdin [K15412]
  103051375: zinc finger CCCH-type antiviral protein 1-like [K28004]
  RHEB (103051580): GTP-binding protein Rheb [K07208]
  FASLG (103051809): tumor necrosis factor ligand superfamily member 6 [K04389]
  TRAF6 (103052063): TNF receptor-associated factor 6 [K03175; EC 2.3.2.27]
  103052243: major histocompatibility complex class I-related gene protein-like [K06751]
  103052349: MHC class II antigen [K06752]
  SRSF3 (103052423): serine/arginine-rich splicing factor 3 [K12892]
  SRSF2 (103052466): serine/arginine-rich splicing factor 2 [K12891]
  TSC1 (103052506): hamartin [K07206]
  IKBKB (103052688): inhibitor of nuclear factor kappa-B kinase subunit beta [K07209; EC 2.7.11.10]
  TNF (103052729): tumor necrosis factor superfamily, member 2 [K03156]
  BIRC2 (103052845): baculoviral IAP repeat-containing protein 2 [K16060]
  POU2F2 (103052854): POU domain, class 2, transcription factor 2 [K09364]
  SRPK1 (103052907): SRSF protein kinase 1 [K15409; EC 2.7.11.1]
  103053194: 2'-5'-oligoadenylate synthase 1A-like [K14216; EC 2.7.7.84]
  103053196: major histocompatibility complex class I-related gene protein-like isoform X1 [K06751]
  MTOR (103053332): serine/threonine-protein kinase mTOR isoform X3 [K07203; EC 2.7.11.1]
  IRAK4 (103053361): interleukin-1 receptor-associated kinase 4 [K04733; EC 2.7.11.1]
  BAK1 (103053500): bcl-2 homologous antagonist/killer [K14021]
  IKBKG (103053675): NF-kappa-B essential modulator isoform X1 [K07210]
  EIF2AK3 (103053678): eukaryotic translation initiation factor 2-alpha kinase 3 isoform X3 [K08860; EC 2.7.11.1]
  103053728: MHC class II antigen [K06752]
  103053733: major histocompatibility complex class I-related gene protein-like [K06751]
  103053989: MHC class II antigen [K06752]
  FADD (103054174): FAS-associated death domain protein [K02373]
  103054229: major histocompatibility complex class I-related gene protein-like [K06751]
  EIF2B1 (103054237): translation initiation factor eIF-2B subunit alpha isoform X1 [K03239]
  103054471: class I histocompatibility antigen, F10 alpha chain-like [K06751]
  103054541: LOW QUALITY PROTEIN: major histocompatibility complex class I-related gene protein [K06751]
  CYCS (103054542): cytochrome c [K08738]
  SRSF1 (103054570): serine/arginine-rich splicing factor 1 isoform X2 [K12890]
  TAB1 (103054695): TGF-beta-activated kinase 1 and MAP3K7-binding protein 1 isoform X1 [K04403]
  IRF9 (103054749): interferon regulatory factor 9 [K04693]
  103054799: serine/arginine-rich splicing factor 4/5/6 [K12893]
  103054877: MHC class II antigen [K06752]
  103054952: TAK1-binding protein 2 [K04404]
  IL1B (103055254): interleukin-1 beta [K04519]
  PIK3R2 (103055280): phosphatidylinositol 3-kinase regulatory subunit beta [K02649]
  103055493: MHC class II antigen [K06752]
  PTPN11 (103055536): tyrosine-protein phosphatase non-receptor type 11 [K07293; EC 3.1.3.48]
  AKT2 (103055559): RAC-beta serine/threonine-protein kinase [K04456; EC 2.7.11.1]
  IKBKE (103055936): inhibitor of nuclear factor kappa-B kinase subunit epsilon [K07211; EC 2.7.11.10]
  PPP1CC (103056218): serine/threonine-protein phosphatase PP1-gamma catalytic subunit [K06269; EC 3.1.3.16]
  TAP2 (103056839): antigen peptide transporter 2 isoform X1 [K05654; EC 7.4.2.14]
  IFNGR1 (103056914): interferon gamma receptor 1 [K05132]
  TNFRSF14 (103057098): tumor necrosis factor receptor superfamily member 14 [K05152]
  103057161: major histocompatibility complex class I-related gene protein-like [K06751]
  103057222: suppressor of cytokine signaling 3-like [K04696]
  CARD9 (103057226): caspase recruitment domain-containing protein 9 isoform X1 [K12794]
  MAVS (103057375): mitochondrial antiviral-signaling protein isoform X1 [K12648]
  PPP1CA (103057409): serine/threonine-protein phosphatase PP1-alpha catalytic subunit [K06269; EC 3.1.3.16]
  APAF1 (103057709): apoptotic protease-activating factor 1 [K02084]
  CALR (103057757): calreticulin [K08057]
  NFKBIA (103057929): NF-kappa-B inhibitor alpha [K04734]
  103058396: apoptosis regulator BAX-like [K02159]
  AKT3 (103058510): RAC-gamma serine/threonine-protein kinase isoform X1 [K04456; EC 2.7.11.1]
  103058514: MHC class II antigen [K06752]
  EIF2S1 (103058524): eukaryotic translation initiation factor 2 subunit 1 [K03237]
  103058885: MHC class I antigen [K06751]
  TAPBP (103059043): tapasin [K08058]
  BCL2 (103059077): apoptosis regulator Bcl-2 isoform X1 [K02161]
  EIF2AK2 (103059200): interferon-induced, double-stranded RNA-activated protein kinase [K16195; EC 2.7.11.1]
  JAK1 (103059257): tyrosine-protein kinase JAK1 [K11217; EC 2.7.10.2]
  IRF3 (103059405): interferon regulatory factor 3 [K05411]
  HCFC2 (103059522): host cell factor 2 [K27390]
  103059798: class I histocompatibility antigen, F10 alpha chain-like [K06751]
  NECTIN1 (103059813): nectin-1 [K06081]
  103059890: MHC class II antigen [K06752]
  103059920: cytochrome c [K08738]
  STAT1 (103060112): signal transducer and activator of transcription 1-alpha/beta isoform X1 [K11220]
  ITGB3 (103060352): integrin beta-3 [K06493]
  RNASEL (103060542): 2-5A-dependent ribonuclease [K01165]
  103060761: major histocompatibility complex class I-related gene protein-like isoform X1 [K06751]
  SRSF6 (103060861): serine/arginine-rich splicing factor 6 [K12893]
  103061011: MHC class II antigen [K06752]
  TP53 (103061365): cellular tumor antigen p53 [K04451]
  EIF2AK4 (103061370): eIF-2-alpha kinase GCN2 isoform X1 [K16196; EC 2.7.11.1]
  TRADD (103061514): tumor necrosis factor receptor type 1-associated DEATH domain protein isoform X2 [K03171]
  PIK3CD (103061550): phosphatidylinositol 4,5-bisphosphate 3-kinase catalytic subunit delta isoform [K00922; EC 2.7.1.153]
  B2M (103061584): beta-2-microglobulin [K08055]
  BCL2L1 (103061849): bcl-2-like protein 1 [K04570]
  AKT1 (103061866): RAC-alpha serine/threonine-protein kinase [K04456; EC 2.7.11.1]
  CHUK (103061898): inhibitor of nuclear factor kappa-B kinase subunit alpha [K04467; EC 2.7.11.10]
  C5 (103062116): complement C5 [K03994]
  TRAF3 (103062211): TNF receptor-associated factor 3 isoform X1 [K03174]
  PPP1CB (103062218): serine/threonine-protein phosphatase PP1-beta catalytic subunit [K06269; EC 3.1.3.16]
  RIGI (103062221): probable ATP-dependent RNA helicase DDX58 [K12646; EC 5.6.2.6]
  ITGA5 (103062319): integrin alpha-5 [K06484]
  TYK2 (103062345): non-receptor tyrosine-protein kinase TYK2 [K11219; EC 2.7.10.2]
  IRF7 (103062819): interferon regulatory factor 9 [K04693]
  EIF2B4 (103062910): translation initiation factor eIF-2B subunit delta [K03680]
  SRSF5 (103062968): serine/arginine-rich splicing factor 4/5/6 [K12893]
  PDIA3 (103063133): protein disulfide-isomerase A3 [K08056; EC 5.3.4.1]
  EIF4EBP1 (103063177): eukaryotic translation initiation factor 4E-binding protein 1 [K07205]
  TAP1 (103063236): antigen peptide transporter 1 [K05653; EC 7.4.2.14]
  CASP9 (103063403): caspase-9 [K04399; EC 3.4.22.62]
  IFNAR2 (103063466): interferon alpha/beta receptor 2 [K05131]
  103063682: phosphatidylinositol 4,5-bisphosphate 3-kinase catalytic subunit alpha isoform-like isoform X1 [K00922; EC 2.7.1.153]
  SRSF9 (103063914): serine/arginine-rich splicing factor 9 [K21123]
  NXF1 (103063999): nuclear RNA export factor 1 isoform X1 [K14284]
  SOCS3 (103064119): suppressor of cytokine signaling 3 [K04696]
  ALYREF (103064440): THO complex subunit 4 [K12881]
  103064741: major histocompatibility complex class I-related gene protein-like isoform X2 [K06751]
  103064751: MHC class II antigen [K06752]
  EIF2B3 (103064805): translation initiation factor eIF-2B subunit gamma [K03241]
  TLR2 (103064827): toll-like receptor 2 isoform X2 [K10159]
  SRSF7 (103064852): serine/arginine-rich splicing factor 7 [K12896]
  TRAF5 (103064879): TNF receptor-associated factor 5 [K09849]
  103064902: BOLA class I histocompatibility antigen, alpha chain BL3-6-like [K06751]
  BID (103064959): BH3-interacting domain death agonist [K04726]
  IFNAR1 (103064969): interferon alpha/beta receptor 1 [K05130]
  PIK3R3 (103065132): phosphoinositide-3-kinase regulatory subunit alpha/beta/delta [K02649]
  EIF2AK1 (103065155): eukaryotic translation initiation factor 2-alpha kinase 1 isoform X1 [K16194; EC 2.7.11.1]
  103065697: major histocompatibility complex class I-related gene protein-like [K06751]
  SRSF4 (103065721): serine/arginine-rich splicing factor 4 [K12893]
  103065781: H-2 class I histocompatibility antigen, Q9 alpha chain-like isoform X1 [K06751]
  STAT2 (103065958): signal transducer and activator of transcription 2 isoform X2 [K11221]
  PIK3R1 (103065975): phosphatidylinositol 3-kinase regulatory subunit alpha isoform X1 [K02649]
  BAD (103066611): bcl2-associated agonist of cell death [K02158]
  103066656: MHC class II antigen [K06752]
  103066805: major histocompatibility complex class I-related gene protein-like isoform X1 [K06751]
  103066818: class I histocompatibility antigen, F10 alpha chain-like [K06751]
  MYD88 (103066844): myeloid differentiation primary response protein MyD88 [K04729]
  103066896: class I histocompatibility antigen, F10 alpha chain-like [K06751]
  TRAF2 (103066991): TNF receptor-associated factor 2 isoform X2 [K03173; EC 2.3.2.27]
  SYK (103067015): tyrosine-protein kinase SYK isoform X1 [K05855; EC 2.7.10.2]
  HCFC1 (103067504): host cell factor 1 isoform X1 [K14966]
  IL6 (103067562): interleukin-6 [K05405]
  MAP3K7 (103067633): mitogen-activated protein kinase kinase kinase 7 isoform X1 [K04427; EC 2.7.11.25]
  103067636: apoptosis regulator BAX-like isoform X2 [K02159]
  103067672: major histocompatibility complex class I-related gene protein-like [K06751]
  EIF2B2 (103067765): translation initiation factor eIF-2B subunit beta isoform X1 [K03754]
  SRC (103068084): proto-oncogene tyrosine-protein kinase Src [K05704; EC 2.7.10.2]
  CALR3 (107326358): calreticulin-3 [K08057]
  IFNG (112540104): interferon gamma [K04687]
  TNFSF14 (112540157): tumor necrosis factor ligand superfamily member 14 [K05477]
  112540630: interleukin 12B [K05425]
  112542108: cellular tumor antigen p53-like [K04451]
  112542313: interleukin 12B [K05425]
  112542419: HLA class I histocompatibility antigen, alpha chain F-like [K06751]
  112542503: major histocompatibility complex class I-related gene protein-like [K06751]

Compounds on the reference map, across all species:
Phosphatidylinositol-3,4,5-trisphosphate; Cyclic GMP-AMP; 2-5A

This pathway is Herpes simplex virus 1 infection - Python bivittatus (Burmese python).
KEGG pathway pbi05168
Class: Human Diseases > Infectious disease: viral

Herpes simplex virus 1(HSV-1) is a common human pathogen, which initially infects orofacial mucosal surfaces. The virus replicates in epithelial cells at these sites, causing clinically overt disease characterized by vesicular lesions. HSV-1 then penetrates to the nervous system and establishes latency in sensory neurons. Throughout the lifetime of the host, HSV-1 may reactivate from its latent state and reinitiate a lytic infection cycle. HSV-1 has developed various mechanisms to escape its host innate immune responses and increased its capacity to replicate and to persist. ICP34.5, ICP0, ICP27, Us11 and Vhs (UL41) are the proteins involved in viral interference.

Diseases:
  Herpes simplex virus infection (H00365)

Related pathways:
  Spliceosome; Proteasome; p53 signaling pathway; Apoptosis; Toll-like receptor signaling pathway; RIG-I-like receptor signaling pathway
